Photosynthesis > photophosphorylation > photosystem II > photosynthetic acclimation > regulatory phosphorylation > protein kinase (STN7)
Miscanthus sinensis, MapMan bin assignment (PLAZA 5.0)

Identifier: 1.1.1.5.1.1
Parent bin: Photosynthesis > photophosphorylation > photosystem II > photosynthetic acclimation > regulatory phosphorylation

Genes assigned to this bin (2):
- Misin17G224300
- Misin16G221200
